LPS O-antigen biosynthesis in Tatumella morbirosei

Class: Bacterial outer membrane biogenesis. Proteins placed by automatic annotation (unreviewed entries).

Member: UDP-N-acetylglucosamine--undecaprenyl-phosphate N-acetylglucosaminephosphotransferase (EC 2.7.8.33). Genes: wecA (HA49_00330, A0A095VZP3)
  di-trans,octa-cis-undecaprenyl phosphate + UDP-N-acetyl-alpha-D-glucosamine = N-acetyl-alpha-D-glucosaminyl-di-trans,octa-cis-undecaprenyl diphosphate + UMP [RHEA:28090]
